Organism: Streptococcus ferus. Proteins placed by automatic annotation (unreviewed entries).

Sub-pathway: 2-amino-4-hydroxy-6-hydroxymethyl-7,8-dihydropteridine diphosphate from 7,8-dihydroneopterin triphosphate
Step 3 of 4: dihydroneopterin aldolase (EC 4.1.2.25). Genes: folB (NCTC12278_01001, A0A2X3Y0V5)
  7,8-dihydroneopterin = 6-hydroxymethyl-7,8-dihydropterin + glycolaldehyde [RHEA:10540]
Step 4 of 4: 2-amino-4-hydroxy-6-hydroxymethyldihydropteridine diphosphokinase (EC 2.7.6.3). Genes: folK (NCTC12278_01000, A0A2X3XZ39)
  6-hydroxymethyl-7,8-dihydropterin + ATP = (7,8-dihydropterin-6-yl)methyl diphosphate + AMP + H(+) [RHEA:11412]

Sub-pathway: 7,8-dihydrofolate from 2-amino-4-hydroxy-6-hydroxymethyl-7,8-dihydropteridine diphosphate and 4-aminobenzoate
Step 1 of 2: dihydropteroate synthase (EC 2.5.1.15). Genes: folP (NCTC12278_01002, A0A2X3W9B5)
  (7,8-dihydropterin-6-yl)methyl diphosphate + 4-aminobenzoate = 7,8-dihydropteroate + diphosphate [RHEA:19949]

Sub-pathway: 5,6,7,8-tetrahydrofolate from 7,8-dihydrofolate
Step 1 of 1: dihydrofolate reductase (EC 1.5.1.3). Genes: folA (NCTC12278_01034, A0A2X3VG86)
  (6S)-5,6,7,8-tetrahydrofolate + NADP(+) = 7,8-dihydrofolate + NADPH + H(+) [RHEA:15009]

Pathway: tetrahydrofolate biosynthesis (cofactor biosynthesis) in Streptococcus ferus.
